RNA polymerase - Domibacillus sp. DTU_2020_1001157_1_SI_ALB_TIR_016
KEGG pathway dom03020
Organism: Domibacillus sp. DTU_2020_1001157_1_SI_ALB_TIR_016 (Prokaryotes > Bacteria > Bacilli > Domibacillus)
The steps and any description are KEGG's general ones. This genome's genes are matched to them by orthology.
Class: Genetic Information Processing > Transcription

Genes
* RRU94_25310: DNA-directed RNA polymerase subunit alpha [K03040; EC 2.7.7.6]
* rpoB (RRU94_25480): DNA-directed RNA polymerase subunit beta [K03043; EC 2.7.7.6]
* rpoC (RRU94_25475): DNA-directed RNA polymerase subunit beta' [K03046; EC 2.7.7.6]
* rpoE (RRU94_09785): DNA-directed RNA polymerase subunit delta [K03048]
* rpoZ (RRU94_19875): DNA-directed RNA polymerase subunit omega [K03060; EC 2.7.7.6]
